Pathway: Propanoate metabolism - Daucus carota (carrot)
KEGG pathway dcr00640
Organism: Daucus carota (carrot) (Eukaryotes > Plants > Eudicots > Parsley family)
The steps and any description are KEGG's general ones. This genome's genes are matched to them by orthology.
Class: Metabolism > Carbohydrate metabolism

[Malonate semialdehyde pathway, propanoyl-CoA => acetyl-CoA (module M00013, partly present)]
Step 1: Propanoyl-CoA <=> Propenoyl-CoA. Reaction R04432 or R12356. No gene is listed for this step.
Step 2: Propenoyl-CoA <=> 3-Hydroxypropionyl-CoA. 3-Hydroxypropionyl-CoA <=> Propenoyl-CoA + H2O (R03045, EC 4.2.1.17). Catalysed by enoyl-CoA hydratase: 108200336.
Step 3: 3-Hydroxypropionyl-CoA => 3-Hydroxypropanoate. 3-Hydroxypropanoate + CoA <=> 3-Hydroxypropionyl-CoA + H2O (R03158, EC 3.1.2.4). Catalysed by 3-hydroxyisobutyryl-CoA hydrolase: 108192289, 108192408, 108202644, 108211380, 108214709, 108216314.
Step 4: 3-Hydroxypropanoate <=> 3-Oxopropanoate. 3-Hydroxypropanoate + NAD+ <=> 3-Oxopropanoate + NADH + H+ (R01608, EC 1.1.1.59). Catalysed by 3-hydroxyisobutyrate/3-hydroxypropionate dehydrogenase: 108206577.
Step 5: 3-Oxopropanoate => Acetyl-CoA. 3-Oxopropanoate + CoA + NAD+ <=> Acetyl-CoA + CO2 + NADH + H+ (R00705, EC 1.2.1.18, 1.2.1.27). Catalysed by malonate-semialdehyde dehydrogenase (acetylating) / methylmalonate-semialdehyde dehydrogenase: 108204502, 108205155, 108227681. Alternatively: 3-Oxopropanoate + CoA + NADP+ <=> Acetyl-CoA + CO2 + NADPH + H+ (R00706, EC 1.2.1.18). Catalysed by malonate-semialdehyde dehydrogenase (acetylating) / methylmalonate-semialdehyde dehydrogenase: 108204502, 108205155, 108227681.

[Further reactions]
  (2S,3R)-3-Hydroxybutane-1,2,3-tricarboxylate <=> Succinate. (2S,3R)-3-Hydroxybutane-1,2,3-tricarboxylate <=> Pyruvate + Succinate (R00409, EC 4.1.3.30). Catalysed by isocitrate/methylisocitrate lyase: 108215541, 108223341, 108226213.
  Propanoyl-CoA <=> Propionyladenylate. Propionyladenylate + CoA <=> AMP + Propanoyl-CoA (R00926, EC 6.2.1.1). Catalysed by acetyl-CoA synthetase: 108204871, 108219283.
  Propionyladenylate <=> Propanoate. ATP + Propanoate <=> Diphosphate + Propionyladenylate (R01354, EC 6.2.1.1). Catalysed by acetyl-CoA synthetase: 108204871, 108219283.
  Thiamin diphosphate + 2-Oxobutanoate => 2-(alpha-Hydroxypropyl)thiamine diphosphate. 2-Oxobutanoate + Thiamin diphosphate <=> 2-(alpha-Hydroxypropyl)thiamine diphosphate + CO2 (R10996, EC 1.2.4.4). Catalysed by 2-oxoisovalerate dehydrogenase E1 component subunit alpha: 108204351, 108217857, 108218970; 2-oxoisovalerate dehydrogenase E1 component subunit beta: 108211788.
  2-(alpha-Hydroxypropyl)thiamine diphosphate + Enzyme N6-(lipoyl)lysine <=> Enzyme N6-(S-propyldihydrolipoyl)lysine + Thiamin diphosphate (R10997, EC 1.2.4.4). Catalysed by 2-oxoisovalerate dehydrogenase E1 component subunit alpha: 108204351, 108217857, 108218970; 2-oxoisovalerate dehydrogenase E1 component subunit beta: 108211788.
  Enzyme N6-(S-propyldihydrolipoyl)lysine => Enzyme N6-(dihydrolipoyl)lysine + Propanoyl-CoA. Propanoyl-CoA + Enzyme N6-(dihydrolipoyl)lysine <=> CoA + Enzyme N6-(S-propyldihydrolipoyl)lysine (R10998, EC 2.3.1.168). Catalysed by 2-oxoisovalerate dehydrogenase E2 component (dihydrolipoyl transacylase): 108200119.
  Enzyme N6-(dihydrolipoyl)lysine => Enzyme N6-(lipoyl)lysine. Enzyme N6-(dihydrolipoyl)lysine + NAD+ <=> Enzyme N6-(lipoyl)lysine + NADH + H+ (R07618, EC 1.8.1.4). Catalysed by dihydrolipoyl dehydrogenase: 108196399, 108199809, 108202449, 108205046.
  Acetyl-CoA => Malonyl-CoA. ATP + Acetyl-CoA + HCO3- <=> ADP + Orthophosphate + Malonyl-CoA (R00742, EC 6.4.1.2). Catalysed by acetyl-CoA carboxylase, biotin carboxylase subunit: 108194026, 108205379; acetyl-CoA carboxylase carboxyl transferase subunit beta: 135150690, accD (88614269); acetyl-CoA carboxylase biotin carboxyl carrier protein: 108193247, 108193373, 108200197; acetyl-CoA carboxylase / biotin carboxylase 1: 108218409.
  Malonyl-CoA => Acetyl-CoA. Malonyl-CoA <=> Acetyl-CoA + CO2 (R00233, EC 4.1.1.9). Catalysed by malonyl-CoA decarboxylase: 108193164.
  (S)-Methylmalonate semialdehyde => Propanoyl-CoA. (S)-Methylmalonate semialdehyde + CoA + NAD+ <=> Propanoyl-CoA + CO2 + NADH + H+ (R00935, EC 1.2.1.27). Catalysed by malonate-semialdehyde dehydrogenase (acetylating) / methylmalonate-semialdehyde dehydrogenase: 108204502, 108205155, 108227681.
  Succinate <=> Succinyl-CoA. GTP + Succinate + CoA <=> GDP + Orthophosphate + Succinyl-CoA (R00432, EC 6.2.1.4). Catalysed by succinyl-CoA synthetase alpha subunit: 108193197, 108199083, 108222940; succinyl-CoA synthetase beta subunit: 108223832.

[Other genes on the map]
  108199991: peroxisomal acyl-coenzyme
  108209920: peroxisomal acyl-coenzyme
  108214392: acyl-coenzyme
  108214421: acyl-coenzyme
  108215049: acyl-coenzyme
  108215634: acyl-coenzyme
  108219345: acyl-coenzyme
  108228128: acyl-coenzyme
  108218841: acetyl-coenzyme
  108223636: acetyl-coenzyme
  108198790: L-lactate dehydrogenase
  108205909: L-lactate dehydrogenase
